Organism: Paraburkholderia piptadeniae. Proteins placed by automatic annotation (unreviewed entries).

Member: pyrroloquinoline-quinone synthase (EC 1.3.3.11). Genes: pqqC (BN2476_450032, A0A1N7SCA6)
  6-(2-amino-2-carboxyethyl)-7,8-dioxo-1,2,3,4,7,8-hexahydroquinoline-2,4-dicarboxylate + 3 O2 = pyrroloquinoline quinone + 2 H2O2 + 2 H2O + H(+) [RHEA:10692]
Member: PqqA peptide cyclase (EC 1.21.98.4). Genes: pqqE (BN2476_450030, A0A1N7SCA9)
  [PQQ precursor protein] + S-adenosyl-L-methionine = E-Y cross-linked-[PQQ precursor protein] + 5'-deoxyadenosine + L-methionine + H(+) [RHEA:56836]
Other members. Genes: BN2476_110282 (A0A1N7RQI8), pqqA (BN2476_110281, A0A1N7RQL6), pqqD (BN2476_450031, A0A1N7SC57), pqqB (BN2476_450033, A0A1N7SC76)

Pathway: pyrroloquinoline quinone biosynthesis (cofactor biosynthesis) in Paraburkholderia piptadeniae.
